L-valine biosynthesis in Tanticharoenia sakaeratensis NBRC 103193

Class: Amino-acid biosynthesis. Proteins placed by automatic annotation (unreviewed entries).

Sub-pathway: L-valine from pyruvate
Step 1 of 4: acetolactate synthase (EC 2.2.1.6). Genes: Tasa_058_011 (A0A0D6MPX1), Tasa_058_012 (A0A0D6MR41)
  2 pyruvate + H(+) = (2S)-2-acetolactate + CO2 [RHEA:25249]
Step 2 of 4: ketol-acid reductoisomerase (NADP(+)) (EC 1.1.1.86); ketol-acid reductoisomerase [NAD(P)(+)] (EC 1.1.1.383). Genes: ilvC (Tasa_058_010, A0A0D6MQM4)
  (2R)-2,3-dihydroxy-3-methylbutanoate + NADP(+) = (2S)-2-acetolactate + NADPH + H(+) [RHEA:22068]
  (2R,3R)-2,3-dihydroxy-3-methylpentanoate + NADP(+) = (S)-2-ethyl-2-hydroxy-3-oxobutanoate + NADPH + H(+) [RHEA:13493]
Step 3 of 4: dihydroxy-acid dehydratase (EC 4.2.1.9). Genes: ilvD (Tasa_009_230, A0A0D6MJ03)
  (2R)-2,3-dihydroxy-3-methylbutanoate = 3-methyl-2-oxobutanoate + H2O [RHEA:24809]
  (2R,3R)-2,3-dihydroxy-3-methylpentanoate = (S)-3-methyl-2-oxopentanoate + H2O [RHEA:27694]
Step 4 of 4: branched-chain-amino-acid transaminase (EC 2.6.1.42). Genes: Tasa_048_042 (A0A0D6MP06)
  L-leucine + 2-oxoglutarate = 4-methyl-2-oxopentanoate + L-glutamate [RHEA:18321]
  L-isoleucine + 2-oxoglutarate = (S)-3-methyl-2-oxopentanoate + L-glutamate [RHEA:24801]
  L-valine + 2-oxoglutarate = 3-methyl-2-oxobutanoate + L-glutamate [RHEA:24813]
